Pyruvate metabolism in Nitrosomonas oligotropha Nm75
Subsystem of EMBL GEMs Nitrosomonas oligotropha Nm75, a genome-scale metabolic model of Nitrosomonas oligotropha Nm75. It holds 7 reactions and 5 genes.
The model file names no subsystems; reactions are grouped by the subsystem or pathway that their identifiers have in BiGG, VMH, KEGG or MetaCyc, so a group may be only a fragment of its pathway.

- Acetate + ATP <-> Acetyl phosphate + ADP in the cytosol. Acetate kinase (EC 2.7.2.15), encoded by WP_090318843.1.
- Acetate + ATP + Coenzyme A -> Acetyl-CoA + AMP + Diphosphate in the cytosol. Acetyl-CoA synthetase (EC 6.2.1.1), encoded by WP_090321608.1.
- Acetol + H+ + Nicotinamide adenine dinucleotide phosphate - reduced -> (S)-Propane-1,2-diol + Nicotinamide adenine dinucleotide phosphate in the cytosol. Aldose reductase (acetol), encoded by WP_090318878.1.
- Reduced glutathione + D-Lactaldehyde + Nicotinamide adenine dinucleotide <-> H+ + (R)-S-Lactoylglutathione + Nicotinamide adenine dinucleotide - reduced in the cytosol. D-Lactaldehyde NAD+ oxidoreductase (glutathione-formylating), encoded by WP_090318686.1.
- H+ + Oxaloacetate -> CO2 + Pyruvate in the cytosol. Oxaloacetate decarboxylase (EC 4.1.1.3), encoded by WP_090315614.1.
- Acetaldehyde + H+ + Nicotinamide adenine dinucleotide - reduced -> Ethanol + Nicotinamide adenine dinucleotide in the cytosol. Alcohol dehydrogenase  reverse rxn  acetaldehyde   ethanol (EC 1.1.1.71), encoded by WP_090318878.1.
- Ethanol + Nicotinamide adenine dinucleotide <-> Acetaldehyde + H+ + Nicotinamide adenine dinucleotide - reduced in the cytosol. Alcohol dehydrogenase (ethanol) (EC 1.1.1.71), encoded by WP_090318686.1 or WP_090318878.1.